L-methionine degradation I (to L-homocysteine)

Organism: Boechera stricta
Source: BstrictaCyc enzyme list, placed on PMN pathways by enzyme name (computationally predicted pathway/genome database)

Identifier: METHIONINE-DEG1-PWY
Pathway class: L-methionine Degradation
Evidence in the reference record: computational

Summary (from the reference record of this pathway):
In the degradation pathway shown here, L-methionine is first metabolized toS-adenosyl-L-methionine (SAM), a compound that mediates most biological methylations. In the second reaction, the S-methyl group is transferred to other acceptors in a transmethylation step. The product, S-adenosyl-L-homocysteine, is then hydrolyzed to L-homocysteine and adenosine. L-homocysteine is a branch point. In rats and humans approximately half of the homocysteine formed is remethylated back to methionine via two salvage pathways, one involving methionine synthase (EC 2.1.1.13), and the other involving betaine-homocysteine S-methyltransferase (EC 2.1.1.5) (see methionine salvage II (mammalia)). The remainder of the homocysteine is degraded further. The first step is the condensation with serine to form L-cystathionine. cystathionine γ-lyase catalyzes cleavage of the C-γ-S bond of L-cystathionine, yielding L-cysteine, 2-oxobutanoate and ammonia in a transsulfuration reaction (see cysteine biosynthesis/homocysteine degradation) [PMID 3309559, 15539209].

Reaction steps:
1. ATP + L-methionine + H2O => S-adenosyl-L-methionine + phosphate + diphosphate (EC 2.5.1.6; S-ADENMETSYN-RXN)
   enzyme: methionine adenosyltransferase, encoded by Bostr.16335s0081, Bostr.19424s0925, Bostr.25993s0058, Bostr.4824s0021, Bostr.23794s0406
2. S-adenosyl-L-methionine + a demethylated methyl acceptor => S-adenosyl-L-homocysteine + a methylated methyl acceptor + H+ (EC 2.1.1; RXN-7605)
   no enzyme is linked to this step in the database
3. S-adenosyl-L-homocysteine + H2O => L-homocysteine + adenosine (EC 3.3.1.1; ADENOSYLHOMOCYSTEINASE-RXN)
   enzyme: adenosylhomocysteinase, encoded by Bostr.9017s0018, Bostr.19424s0256

Genes (7): Bostr.16335s0081, Bostr.19424s0925, Bostr.25993s0058, Bostr.4824s0021, Bostr.23794s0406, Bostr.9017s0018, Bostr.19424s0256
